MapMan bin: Protein biosynthesis > ribosome biogenesis > rRNA biosynthesis > post-transcriptional rRNA modification > pseudouridylation > H/ACA small nucleolar ribonucleoprotein (snoRNP) rRNA pseudouridylation complex > core component Gar1
Species: Physcomitrium patens
Database: MapMan bin assignment (MapMan store resource 542)
Identifier: 17.1.1.2.2.1.2
Parent bin: Protein biosynthesis > ribosome biogenesis > rRNA biosynthesis > post-transcriptional rRNA modification > pseudouridylation > H/ACA small nucleolar ribonucleoprotein (snoRNP) rRNA pseudouridylation complex

Genes assigned to this bin (2):
- pp3c25_15020v3.1
- pp3c5_28430v3.1
